Phosphatidylglycerol biosynthesis in Conidiobolus coronatus NRRL 28638

Class: Phospholipid metabolism. Proteins placed by automatic annotation (unreviewed entries).

Sub-pathway: phosphatidylglycerol from CDP-diacylglycerol
Step 1 of 2: CDP-diacylglycerol--glycerol-3-phosphate 1-phosphatidyltransferase (EC 2.7.8.5). Genes: CONCODRAFT_8773 (A0A137P1C6)
  a CDP-1,2-diacyl-sn-glycerol + sn-glycerol 3-phosphate = a 1,2-diacyl-sn-glycero-3-phospho-(1'-sn-glycero-3'-phosphate) + CMP + H(+) [RHEA:12593]
